A KEGG organism pathway
Organism: Drosophila navojoa (Eukaryotes > Animals > Insects > Diptera)
Genes are placed on KEGG's reference pathway by orthology. The organism may not use every step.

[Reaction sequence 1]
1) Glycine => 5-Aminolevulinate. Succinyl-CoA + Glycine <=> 5-Aminolevulinate + CoA + CO2 (R00830, EC 2.3.1.37). Catalysed by 5-aminolevulinate synthase: Alas (115564911).
2) 5-Aminolevulinate => Porphobilinogen. 2 5-Aminolevulinate <=> Porphobilinogen + 2 H2O (R00036, EC 4.2.1.24). Catalysed by porphobilinogen synthase: Pbgs (108652326).
3) Porphobilinogen => Hydroxymethylbilane. 4 Porphobilinogen + H2O <=> Hydroxymethylbilane + 4 Ammonia (R00084, EC 2.5.1.61). Catalysed by hydroxymethylbilane synthase: Hmbs (108652273).
4) Hydroxymethylbilane => Uroporphyrinogen III. Hydroxymethylbilane <=> Uroporphyrinogen III + H2O (R03165, EC 4.2.1.75). Catalysed by uroporphyrinogen-III synthase: Uros1 (108656079).
5) Uroporphyrinogen III => Coproporphyrinogen III. Uroporphyrinogen III <=> Coproporphyrinogen III + 4 CO2 (R03197, EC 4.1.1.37). Catalysed by uroporphyrinogen decarboxylase: Urod (108653239).
6) Coproporphyrinogen III => Protoporphyrinogen IX. Coproporphyrinogen III + Oxygen <=> Protoporphyrinogen IX + 2 CO2 + 2 H2O (R03220, EC 1.3.3.3). Catalysed by coproporphyrinogen III oxidase: Coprox (108649750).
7) Protoporphyrinogen IX => Protoporphyrin. Protoporphyrinogen IX + 3 Oxygen <=> Protoporphyrin + 3 Hydrogen peroxide (R03222, EC 1.3.3.4). Catalysed by protoporphyrinogen/coproporphyrinogen III oxidase: Ppox (115563547).
8) Protoporphyrin => Heme. Protoporphyrin + Fe2+ <=> Heme + 2 H+ (R00310, EC 4.98.1.1). Catalysed by protoporphyrin/coproporphyrin ferrochelatase: FeCH (108659196).

[Reaction sequence 2 (genes listed for only part of it)]
1) L-Glutamyl-tRNA(Glu) => (S)-4-Amino-5-oxopentanoate. Reaction R04109. No gene is listed for this step.
2) (S)-4-Amino-5-oxopentanoate => 5-Aminolevulinate. Reaction R02272. No gene is listed for this step.
3) 5-Aminolevulinate => Porphobilinogen. Reaction R00036 (Pbgs), as in step 2 of reaction sequence 1.
4) Porphobilinogen => Hydroxymethylbilane. Reaction R00084 (Hmbs), as in step 3 of reaction sequence 1.
5) Hydroxymethylbilane => Uroporphyrinogen III. Reaction R03165 (Uros1), as in step 4 of reaction sequence 1.
6) Uroporphyrinogen III => Coproporphyrinogen III. Reaction R03197 (Urod), as in step 5 of reaction sequence 1.
7) Coproporphyrinogen III => Coproporphyrin III. Coproporphyrinogen III + 3 Oxygen <=> Coproporphyrin III + 3 Hydrogen peroxide (R04178, EC 1.3.3.15). Catalysed by protoporphyrinogen/coproporphyrinogen III oxidase: Ppox.
8) Coproporphyrin III => Fe-coproporphyrin III. Fe-coproporphyrin III + 2 H+ <=> Coproporphyrin III + Fe2+ (R11329, EC 4.99.1.9). Catalysed by protoporphyrin/coproporphyrin ferrochelatase: FeCH.
9) Fe-coproporphyrin III => Heme. Reaction R11522. No gene is listed for this step.

[Further reactions]
  L-Glutamate => L-Glutamyl-tRNA(Glu). tRNA(Glu) + L-Glutamate + ATP <=> L-Glutamyl-tRNA(Glu) + Diphosphate + AMP (R05578, EC 6.1.1.17). Catalysed by glutamyl-tRNA synthetase: GluRS-m (108651137); bifunctional glutamyl/prolyl-tRNA synthetase: GluProRS (108653886).
  Uroporphyrinogen I => Coproporphyrinogen I. Uroporphyrinogen I <=> Coproporphyrinogen I + 4 CO2 (R04972, EC 4.1.1.37). Catalysed by uroporphyrinogen decarboxylase: Urod.
  Heme <=> Biliverdin + Fe2+. Heme + 3 [Reduced NADPH---hemoprotein reductase] + 3 Oxygen <=> Biliverdin + CO + Fe2+ + 3 [Oxidized NADPH---hemoprotein reductase] + 3 H2O (R00311, EC 1.14.14.18). Catalysed by heme oxygenase 2: Ho (108659698).
  Fe2+ => Fe3+. Oxygen + 4 Fe2+ + 4 H+ <=> 4 Fe3+ + 2 H2O (R00078, EC 1.16.3.1). Catalysed by ferritin heavy chain: Fer3HCH (108656882), Fer1HCH (108659569); frataxin: fh (108656086).
  Biliverdin => Bilirubin. Bilirubin + NAD+ <=> Biliverdin + NADH + H+ (R02391, EC 1.3.1.24). Catalysed by biliverdin reductase / flavin reductase: 108659243.
  Bilirubin => Bilirubin beta-diglucuronide. 2 UDP-glucuronate + Bilirubin <=> 2 UDP + Bilirubin beta-diglucuronide (R02389, EC 2.4.1.17). Catalysed by glucuronosyltransferase: Ugt301D1 (115562382), Ugt37D1 (108657700), Ugt37E1 (115563156), Ugt37C2 (115563157), Ugt303A1 (108649186), 108658111, 115562544, Ugt49B2 (108649628), 108652148, Ugt317A1 (108654485), 115564107, Ugt36F1 (115564108), Ugt36D1 (115564110), Ugt307A1 (108658559), Ugt304A1 (108651198), Ugt316A1 (108652259), 108653555, Ugt49C1 (108653556), 108653557, Ugt36A1 (115563627), Ugt35C1 (108659906), Ugt35A1 (108659923), 108649200.
  Bilirubin beta-diglucuronide => D-Urobilinogen. Bilirubin beta-diglucuronide + 2 H2O + 3 Reduced acceptor <=> D-Urobilinogen + 2 D-Glucuronate + 3 Acceptor (R04979, EC 3.2.1.31). Catalysed by beta-glucuronidase: 108653684, 108653685.
  Biliverdin => Bilirubin. Bilirubin + NADP+ <=> Biliverdin + NADPH + H+ (R02393, EC 1.3.1.24). Catalysed by biliverdin reductase / flavin reductase: 108659243.
  Heme => Cytochrome c. Cytochrome c <=> Apocytochrome c + Heme (R02480, EC 4.4.1.17). Catalysed by cytochrome c heme-lyase: Cchl (108648995).
  Heme => Heme O. Heme + H2O + trans,trans-Farnesyl diphosphate <=> Heme O + Diphosphate (R07411, EC 2.5.1.141). Catalysed by heme o synthase: Cox10 (108658466).
  Heme O => Heme A. Heme O + H2O + 2 Acceptor <=> Heme A + 2 Reduced acceptor (R07412, EC 1.17.99.9). Catalysed by heme a synthase: 115565237.

Name of this pathway: Porphyrin metabolism - Drosophila navojoa
KEGG pathway dnv00860
Class: Metabolism > Metabolism of cofactors and vitamins

[Modules complete in this genome]
  Heme biosynthesis, animals and fungi, glycine => heme (M00868)
